L-lysine biosynthesis via AAA pathway in Taphrina deformans PYCC 5710

Class: Amino-acid biosynthesis. Proteins placed by automatic annotation (unreviewed entries).

Sub-pathway: L-alpha-aminoadipate from 2-oxoglutarate
Step 1 of 5: homocitrate synthase (EC 2.3.3.14). Genes: TAPDE_002812 (R4XA64)
  acetyl-CoA + 2-oxoglutarate + H2O = (2R)-homocitrate + CoA + H(+) [RHEA:12929]
Step 3 of 5: homoaconitate hydratase (EC 4.2.1.36). Genes: TAPDE_001854 (R4X953)
  (2R,3S)-homoisocitrate = cis-homoaconitate + H2O [RHEA:15485]

Sub-pathway: L-lysine from L-alpha-aminoadipate (fungal route)
Step 3 of 3: saccharopine dehydrogenase (NAD(+), L-lysine-forming) (EC 1.5.1.7). Genes: TAPDE_004048 (R4XCX9)
  L-saccharopine + NAD(+) + H2O = L-lysine + 2-oxoglutarate + NADH + H(+) [RHEA:12440]
